Organism: Beta vulgaris subsp. vulgaris
Source: MapMan bin assignment (MapMan store resource 534)

Genes assigned to this bin (1):
- bv6_128260_ijwy

MapMan bin: Amino acid metabolism > glutamate group amino acid biosynthesis > glutamate-derived amino acids > ornithine > N-acetylglutamate synthase
Identifier: 4.1.1.1.1
Parent bin: Amino acid metabolism > glutamate group amino acid biosynthesis > glutamate-derived amino acids > ornithine
